TRNA-queuosine biosynthesis in Gimesia chilikensis

Class: tRNA modification. Proteins placed by automatic annotation (unreviewed entries).

Member: preQ1 synthase (EC 1.7.1.13). Genes: queF (HG66A1_29140, A0A517PP16)
  7-aminomethyl-7-carbaguanine + 2 NADP(+) = 7-cyano-7-carbaguanine + 2 NADPH + 3 H(+) [RHEA:13409]
Member: tRNA-guanosine(34) preQ1 transglycosylase (EC 2.4.2.29). Genes: tgt (HG66A1_25720, A0A517PN38)
  7-aminomethyl-7-carbaguanine + guanosine(34) in tRNA = 7-aminomethyl-7-carbaguanosine(34) in tRNA + guanine [RHEA:24104]
Member: S-adenosylmethionine:tRNA ribosyltransferase-isomerase (EC 2.4.99.17). Genes: queA (HG66A1_21580, A0A517PLX4)
  7-aminomethyl-7-carbaguanosine(34) in tRNA + S-adenosyl-L-methionine = epoxyqueuosine(34) in tRNA + adenine + L-methionine + 2 H(+) [RHEA:32155]
